Organism: Mus musculus (translated from human by orthology)

Regulation collected from pathway and interaction resources:
- Csnk1a1 inhibits [this gene product] [HPRD, PhosphoSite, SIGNOR, iPTMnet, phosphoELM; PMID 20739275]
- Ar (Androgen receptor) regulates transcription of [this gene product] [HTRIdb; PMID 20610535]
- Foxp3 (Forkhead box protein P3) regulates transcription of [this gene product] [HTRIdb; PMID 20554955]
- Phosphorylation at Ser568 by Csnk1a1 [SIGNOR; PMID 20739275]; Csnk1a1 [HPRD, PhosphoSite, SIGNOR, phosphoELM; PMID 20739275]
- Binding partners, no direction known: Ctps1 [HINT, HuRI, IntAct; PMID 33961781, 35271311, 28514442, 32296183]; [this gene product] [HINT, HPRD, IntAct; PMID 31873303, 34583994, 16189514, 25416956, 31515488]; Spg21 [HPRD, IntAct, SPIKE; PMID 16189514, 25416956]

Target: Ctps2
Identifier: P70303
Protein name: CTP synthase 2